CTP biosynthesis via salvage pathway in Halobacillus halophilus DSM 2266

Class: Pyrimidine metabolism. Proteins placed by automatic annotation (unreviewed entries).

Sub-pathway: CTP from cytidine
Step 1 of 3: uridine/cytidine kinase (EC 2.7.1.48). Genes: udk (HBHAL_3608, I0JP84)
  cytidine + ATP = CMP + ADP + H(+) [RHEA:24674]
  uridine + ATP = UMP + ADP + H(+) [RHEA:16825]
